Organism: Duganella sacchari. Proteins placed by automatic annotation (unreviewed entries).

Member. Genes: SAMN05192549_102465 (A0A1M7LI70)
  apo-[peptidyl-carrier protein] + CoA = holo-[peptidyl-carrier protein] + adenosine 3',5'-bisphosphate + H(+) [RHEA:46228]
  apo-[aryl-carrier protein] + CoA = holo-[aryl-carrier protein] + adenosine 3',5'-bisphosphate + H(+) [RHEA:48404]

Pathway: enterobactin biosynthesis (siderophore biosynthesis) in Duganella sacchari.
